A KEGG organism pathway
Organism: Corynebacterium incognitum (Prokaryotes > Bacteria > Actinomycetota > Corynebacterium)
Genes are placed on KEGG's reference pathway by orthology. The organism may not use every step.
Only part of this genome's gene assignments is listed here.

[Reactions]
* Hexadecanoic acid => Palmitoyl-CoA. ATP + Hexadecanoic acid + CoA <=> AMP + Palmitoyl-CoA + Diphosphate (R01280, EC 6.2.1.3). Catalysed by long-chain-fatty-acid---CoA ligase: H0194_06915.
* Long-chain fatty acid => Long-chain acyl-CoA. ATP + Long-chain fatty acid + CoA <=> AMP + Diphosphate + Long-chain acyl-CoA (R00390, EC 6.2.1.3). Catalysed by long-chain-fatty-acid---CoA ligase: H0194_06915.

Name of this pathway: Fatty acid biosynthesis - Corynebacterium incognitum
KEGG pathway cik00061
Class: Metabolism > Lipid metabolism

[Modules complete in this genome]
* beta-Oxidation, acyl-CoA synthesis (M00086)
